L-valine biosynthesis in Candidatus Francisella endociliophora

Class: Amino-acid biosynthesis. Proteins placed by automatic annotation (unreviewed entries).

Sub-pathway: L-valine from pyruvate
Step 4 of 4: branched-chain-amino-acid transaminase (EC 2.6.1.42). Genes: ilvE (LO80_06470, A0A097EQ22)
  L-valine + 2-oxoglutarate = 3-methyl-2-oxobutanoate + L-glutamate [RHEA:24813]
  L-leucine + 2-oxoglutarate = 4-methyl-2-oxopentanoate + L-glutamate [RHEA:18321]
  L-isoleucine + 2-oxoglutarate = (S)-3-methyl-2-oxopentanoate + L-glutamate [RHEA:24801]
